# RNA processing > organelle machinery > RNA modification > tRNA modification

Organism: Trifolium pratense
Source: MapMan bin assignment (PLAZA 5.0)

RNA processing > organelle machinery > RNA modification > tRNA modification > MnmA pathway (1):
TPR.G35035

RNA processing > organelle machinery > RNA modification > tRNA modification > GTPase (TrmE) (1):
TPR.G34614

Identifier: 16.11.3.1
Parent bin: RNA processing > organelle machinery > RNA modification
Child terms with annotated genes: RNA processing > organelle machinery > RNA modification > tRNA modification > MnmA pathway (1); RNA processing > organelle machinery > RNA modification > tRNA modification > GTPase (TrmE) (1)
